Heme biosynthesis in Halarchaeum sp. CBA1220

Genome GCF_003721175.2 (Euryarchaeota); 8 of 14 orthologous groups present.

- GlnS, Glutamyl-tRNA synthetase (COG0008; EC 6.1.1.17): EFA46_RS08405 (WP_123076743.1, 585 aa)
  tRNA(Glu) + L-glutamate + ATP = L-glutamyl-tRNA(Glu) + AMP + diphosphate
- HemA, Glutamyl-tRNA reductase (COG0373; EC 1.2.1.70): EFA46_RS01190 (WP_123075536.1, 440 aa)
  (S)-4-amino-5-oxopentanoate + tRNA(Glu) + NADP(+) = L-glutamyl-tRNA(Glu) + NADPH + H(+)
- HemL, Glutamate-1-semialdehyde aminotransferase (COG0001; EC 5.4.3.8): EFA46_RS04445 (WP_123074447.1, 424 aa)
  (S)-4-amino-5-oxopentanoate = 5-aminolevulinate
- HemB, Delta-aminolevulinic acid dehydratase (porphobilinogen synthase) (COG0113; EC 4.2.1.24): EFA46_RS04460 (WP_123074444.1, 343 aa)
  2 5-aminolevulinate = porphobilinogen + 2 H2O + H(+)
- HemC, Porphobilinogen deaminase (COG0181; EC 2.5.1.61): EFA46_RS04440 (WP_123074448.1, 370 aa)
  4 porphobilinogen + H2O = hydroxymethylbilane + 4 NH4(+)
- HemD, Uroporphyrinogen-III synthase (COG1587; EC 4.2.1.75): EFA46_RS04430 (WP_123074450.1, 248 aa)
  hydroxymethylbilane = uroporphyrinogen III + H2O
- HemY, Protoporphyrinogen IX oxidase (COG1232; EC 1.3.3.4): EFA46_RS00880 (WP_123075656.1, 438 aa)
  protoporphyrinogen IX + 3 O2 = protoporphyrin IX + 3 H2O2
- CysG2, Siroheme synthase (precorrin-2 oxidase/ferrochelatase domain) (COG1648; EC 1.3.1.76): EFA46_RS01195 (WP_123075534.1, 239 aa)
  precorrin-2 + NAD(+) = sirohydrochlorin + NADH + 2 H(+)
Not found in this genome: HemE (COG0407), HemF (COG0408), HemN (COG0635), FldA (COG0716), HemJ (COG1981), HemH (COG0276)
